Fatty acid biosynthesis in Formosa sediminum

Class: Lipid metabolism. Proteins placed by automatic annotation (unreviewed entries).

Member: beta-ketoacyl-[acyl-carrier-protein] synthase III (EC 2.3.1.180). Genes: fabH (FNB79_04375, A0A516GPF5), fabH (FNB79_08810, A0A516GRC5)
  malonyl-[ACP] + acetyl-CoA + H(+) = 3-oxobutanoyl-[ACP] + CO2 + CoA [RHEA:12080]
Member: 3-oxoacyl-[acyl-carrier-protein] reductase (EC 1.1.1.100). Genes: fabG (FNB79_13830, A0A516GU18)
  a (3R)-hydroxyacyl-[ACP] + NADP(+) = a 3-oxoacyl-[ACP] + NADPH + H(+) [RHEA:17397]
Member: beta-ketoacyl-[acyl-carrier-protein] synthase I (EC 2.3.1.41); beta-ketoacyl-[acyl-carrier-protein] synthase II (EC 2.3.1.179). Genes: fabF (FNB79_03405, A0A516GNI1)
  a fatty acyl-[ACP] + malonyl-[ACP] + H(+) = a 3-oxoacyl-[ACP] + holo-[ACP] + CO2 [RHEA:22836]
  (9Z)-hexadecenoyl-[ACP] + malonyl-[ACP] + H(+) = 3-oxo-(11Z)-octadecenoyl-[ACP] + holo-[ACP] + CO2 [RHEA:55040]
Other members. Genes: acpP (FNB79_03410, A0A516GNX3), accB (FNB79_04380, A0A516GNY9)
